Urea degradation in Thioclava atlantica

Class: Nitrogen metabolism. Proteins placed by automatic annotation (unreviewed entries).

Sub-pathway: CO(2) and NH(3) from urea (urease route)
Step 1 of 1: urease (EC 3.5.1.5). Genes: ureA (DW2_14210, A0A085TTW4), ureC (DW2_14220, A0A085TTW6)
  urea + 2 H2O + H(+) = hydrogencarbonate + 2 NH4(+) [RHEA:20557]
